Polypeptide chain elongation in Polymorphobacter multimanifer

Class: Protein biosynthesis. Proteins placed by automatic annotation (unreviewed entries).

Other members. Genes: efp (FHS79_001614, A0A841LEP5)
